L-tryptophan degradation via kynurenine pathway in Geobacillus subterraneus

Class: Amino-acid degradation. Proteins placed by automatic annotation (unreviewed entries).

Sub-pathway: L-kynurenine from L-tryptophan
Step 1 of 2: tryptophan 2,3-dioxygenase (EC 1.13.11.11). Genes: kynA (GsuE55_26170, A0A679FY92)
  L-tryptophan + O2 = N-formyl-L-kynurenine [RHEA:24536]
Step 2 of 2: arylformamidase (EC 3.5.1.9). Genes: kynB (GsuE55_26180, A0A679FT24)
  N-formyl-L-kynurenine + H2O = L-kynurenine + formate + H(+) [RHEA:13009]
